GMP biosynthesis in marine gamma proteobacterium HTCC2143

Class: Purine metabolism. Proteins placed by automatic annotation (unreviewed entries).

Sub-pathway: GMP from XMP (L-Gln route)
Step 1 of 1: GMP synthase (glutamine-hydrolyzing) (EC 6.3.5.2). Genes: guaA (GP2143_08324, A0YCM2)
  XMP + L-glutamine + ATP + H2O = GMP + L-glutamate + AMP + diphosphate + 2 H(+) [RHEA:11680]
